Organism: Hwanghaeella grinnelliae. Proteins placed by automatic annotation (unreviewed entries).

Sub-pathway: L-kynurenine from L-tryptophan
Step 1 of 2: tryptophan 2,3-dioxygenase (EC 1.13.11.11). Genes: kynA (EOI86_21585, A0A437QGQ1)
  L-tryptophan + O2 = N-formyl-L-kynurenine [RHEA:24536]

Pathway: L-tryptophan degradation via kynurenine pathway (amino-acid degradation) in Hwanghaeella grinnelliae.
